Organism: Arabidopsis thaliana
Source: MapMan bin assignment (MapMan store resource 532)

Subgroup 1 (1):
SPY

N-acetylglucosamine transferase (1):
- SEC (Tetratricopeptide repeat (TPR)-like superfamily protein)

Subgroup 3 (1):
AT3G05320

Alpha-1,3-galactosyltransferase (1):
AT3G01720

MapMan bin: Protein modification > glycosylation > O-linked glycosylation > serine/threonine O-linked glycosylation
Identifier: 18.1.2.2
Parent bin: Protein modification > glycosylation > O-linked glycosylation
Child terms with annotated genes: Protein modification > glycosylation > O-linked glycosylation > serine/threonine O-linked glycosylation > O-fucosyltransferase (SPY) (1); Protein modification > glycosylation > O-linked glycosylation > serine/threonine O-linked glycosylation > N-acetylglucosamine transferase (SEC) (1); Protein modification > glycosylation > O-linked glycosylation > serine/threonine O-linked glycosylation > O-fucosyltransferase (OFT1) (1); Protein modification > glycosylation > O-linked glycosylation > serine/threonine O-linked glycosylation > serine alpha-1,3-galactosyltransferase (SGT1) (1)
